Chromatin organisation > DNA methylation > RNA-directed DNA methylation (RdDM) pathway > DNA methylation accessory complex (DDR) > component DMS3
Durio zibethinus, MapMan bin assignment (PLAZA 5.0)

Identifier: 12.5.1.14.2
Parent bin: Chromatin organisation > DNA methylation > RNA-directed DNA methylation (RdDM) pathway > DNA methylation accessory complex (DDR)

Genes assigned to this bin (2):
- Duzib068G0185
- Duzib084G0071
